Organism: Priestia veravalensis. Proteins placed by automatic annotation (unreviewed entries).

Sub-pathway: D-fructose 6-phosphate from N-acetylneuraminate
Step 5 of 5: glucosamine-6-phosphate deaminase (EC 3.5.99.6). Genes: nagB (AS180_09535, A0A0V8JMF9)
  alpha-D-glucosamine 6-phosphate + H2O = beta-D-fructose 6-phosphate + NH4(+) [RHEA:12172]

Pathway: N-acetylneuraminate degradation (amino-sugar metabolism) in Priestia veravalensis.
